Protoheme biosynthesis in Montanilutibacter psychrotolerans

Class: Porphyrin-containing compound metabolism. Proteins placed by automatic annotation (unreviewed entries).

Sub-pathway: protoheme from protoporphyrin-IX
Step 1 of 1: protoporphyrin ferrochelatase (EC 4.98.1.1); coproporphyrin ferrochelatase (EC 4.99.1.9). Genes: hemH (EER27_10380, A0A3M8SR57)
  heme b + 2 H(+) = protoporphyrin IX + Fe(2+) [RHEA:22584]
  Fe-coproporphyrin III + 2 H(+) = coproporphyrin III + Fe(2+) [RHEA:49572]

Not placed at a step:
Other members. Genes: EER27_09425 (A0A3M8SYH1)
